# Naphthalene degradation - Kosakonia oryzendophytica
KEGG pathway koo00626
Organism: Kosakonia oryzendophytica (Prokaryotes > Bacteria > Enterobacteria > Kosakonia)
Genes are placed on KEGG's reference pathway by orthology. The organism may not use every step.
Only part of this genome's gene assignments is listed here.
Class: Metabolism > Xenobiotics biodegradation and metabolism

[Reactions]
1-Hydroxymethylnaphthalene => 1-Naphthaldehyde. 1-Hydroxymethylnaphthalene + NAD+ <=> 1-Naphthaldehyde + NADH + H+ (R06917, EC 1.1.1.1). Catalysed by S-(hydroxymethyl)glutathione dehydrogenase / alcohol dehydrogenase: O9K67_12000; acetaldehyde dehydrogenase / alcohol dehydrogenase: adhE (O9K67_11465); alcohol dehydrogenase, propanol-preferring: adhP (O9K67_10970).
(2-Naphthyl)methanol => 2-Naphthaldehyde. (2-Naphthyl)methanol + NAD+ <=> 2-Naphthaldehyde + NADH + H+ (R06927, EC 1.1.1.1). Catalysed by S-(hydroxymethyl)glutathione dehydrogenase / alcohol dehydrogenase: O9K67_12000; acetaldehyde dehydrogenase / alcohol dehydrogenase: adhE; alcohol dehydrogenase, propanol-preferring: adhP.
